Organism: Halopolyspora algeriensis. Proteins placed by automatic annotation (unreviewed entries).

Other members. Genes: DFQ14_102469 (A0A368VVP3), DFQ14_102488 (A0A368VWC5)

Pathway: phytoene biosynthesis (carotenoid biosynthesis) in Halopolyspora algeriensis.
